thalianol and derivatives biosynthesis

Organism: Arabidopsis lyrata
Source: AlyrataCyc enzyme list, placed on PMN pathways by enzyme name (computationally predicted pathway/genome database)

Reactions in order:
1. (3S)-2,3-epoxy-2,3-dihydrosqualene => thalianol (EC 5.4.99.31; RXN-9630)
   enzyme: thalianol synthase, encoded by AL8G20190
2. thalianol + dioxygen + NAD(P)H => a thalian-diol + NAD(P)+ + H2O (EC 1.14.13; RXN-9631)
   enzyme: thalianol 7-hydroxylase, encoded by AL7G41130, AL7G40210, AL122U10010, AL2G38890, AL1G64170, AL5G19930, AL1G64140, AL1G64190, AL1G64120, AL1G24330, AL8G20160, AL699U10010, AL7G40250, AL7G40220
3. a thalian-diol + NAD(P)H + dioxygen + H+ => a desaturated thalian-diol + NAD(P)+ + 2 H2O (EC 1.14.21; RXN-9637)
   enzyme: thalian-diol desaturase, encoded by AL3G33760, AL3G33810, AL3G34900, AL3G33800, AL3G33770, AL3G33780, AL1G58200, AL4G20490, AL3G33790, AL3G33830, AL3G42780, AL1G42060, AL8G20150, AL1G58180, AL7G40280, AL7G40290

Genes (31): AL8G20190, AL7G41130, AL7G40210, AL122U10010, AL2G38890, AL1G64170, AL5G19930, AL1G64140, AL1G64190, AL1G64120, AL1G24330, AL8G20160, AL699U10010, AL7G40250, AL7G40220, AL3G33760, AL3G33810, AL3G34900, AL3G33800, AL3G33770, AL3G33780, AL1G58200, AL4G20490, AL3G33790, AL3G33830, AL3G42780, AL1G42060, AL8G20150, AL1G58180, AL7G40280, AL7G40290

Identifier: PWY-5992
Pathway class: Triterpenoid Biosynthesis
Linked pathways: (3S)-2,3-epoxy-2,3-dihydrosqualene -> epoxysqualene biosynthesis
Evidence in the reference record: experimental
References: PMID 18356490

Summary (from the reference record of this pathway):
Triterpene compounds are plant secondary metabolites that are often involved in plant defense and may also have beneficial effects when ingested by humans. They arise from numerous different cyclizations of 2,3-oxidosqualene catalyzed by various oxidosqualene cyclases (OSCs) [PMID 16581287, 17446857, 10536024]. Attempts to determine the functional specificity of members of the OSC family of enzymes in Arabidopsis led to the discovery that THAS produces thalianol when expressed in yeast [PMID 15208422]. Later studies with plants confirmed that this metabolite is present at low levels in Arabidopsis roots, and that THAS is required for its synthesis [PMID 18356490]. Characterization of plants with mutations in the two adjacent genes coding for enzymes from Brassicaceae-specific families of P450 proteins demonstrate that THAH and THAD further modify thalianol. Like the avenacin gene cluster found in oats, this set of three genes forms another operon-like group of metabolically-related enzymes [PMID 18356490]. The functional importance of this pathway is still under investigation. The three thalianol-related metabolites can be identified in Arabidopsis roots and an accumulation of thalianol and thalian-diol can increase root growth [PMID 18356490]. But, despite the expected role for triterpenes in plant defense, roots of thas, thad, and thah mutants do not appear more susceptible to a few strains of bacterial and plant pathogens that have been tested [PMID 18356490]. In addition, over-expression of THAS and THAD, leading to the ectopic production of thalianol and thalian-diol in aerial tissues can cause stunted plant growth [PMID 18356490]. Further work should help clarify the biological role of thalianol and its derivatives in Arabidopsis thaliana and related species.
